Organism: Paenibacillus cremeus. Proteins placed by automatic annotation (unreviewed entries).

Sub-pathway: (S)-malate from isocitrate
Step 2 of 2: malate synthase (EC 2.3.3.9). Genes: glcB (FPZ49_14845, A0A559KAR3)
  glyoxylate + acetyl-CoA + H2O = (S)-malate + CoA + H(+) [RHEA:18181]

Pathway: glyoxylate cycle (carbohydrate metabolism) in Paenibacillus cremeus.
